Organism: Tremella mesenterica. Proteins placed by automatic annotation (unreviewed entries).

Member: very-long-chain (3R)-3-hydroxyacyl-CoA dehydratase (EC 4.2.1.134). Genes: M231_04687 (A0A4Q1BJU9)
  a very-long-chain (3R)-3-hydroxyacyl-CoA = a very-long-chain (2E)-enoyl-CoA + H2O [RHEA:45812]

Pathway: fatty acid biosynthesis (lipid metabolism) in Tremella mesenterica.
